Entner-Doudoroff pathway I

Organism: Synechococcus elongatus PCC 7942
Source: SynelCyc 26.5
This pathway was predicted computationally in this organism.

Steps:
1. D-gluconate 6-phosphate => 2-dehydro-3-deoxy-D-gluconate 6-phosphate + H2O (EC 4.2.1.12; PGLUCONDEHYDRAT-RXN)
   enzyme: phosphogluconate dehydratase, encoded by ilvD (SYNPCC7942_0626); evidence: computational, PMID 15189570
2. 2-dehydro-3-deoxy-D-gluconate 6-phosphate => D-glyceraldehyde 3-phosphate + pyruvate (EC 4.1.2.55, 4.1.2.14; KDPGALDOL-RXN)
   enzyme: 2-dehydro-3-deoxyphosphogluconate aldolase, encoded by eda (SYNPCC7942_0017)

Genes (2): ilvD, eda

Identifier: ENTNER-DOUDOROFF-PWY
Synonyms: ED pathway
Pathway class: Entner-Doudoroff Pathways
Part of: superpathway of glycolysis and Entner-Doudoroff
Linked pathways: pyruvate -> pyruvate decarboxylation to acetyl CoA; D-glyceraldehyde 3-phosphate -> glycolysis I (from glucose 6-phosphate); D-gluconate 6-phosphate -> pentose phosphate pathway (oxidative branch)
Evidence: computational
